# RNA biosynthesis > RNA polymerase II-dependent transcription > RNA polymerase-II phosphorylation/dephosphorylation > group-I phosphatase

Organism: Solanum lycopersicum
Source: MapMan bin assignment (PLAZA 5.0)

Genes assigned to this bin (2):
- LOC101250435 (RNA polymerase II C-terminal domain phosphatase-like 2)
- LOC101266384 (RNA polymerase II C-terminal domain phosphatase-like 1)

Identifier: 15.3.2.2
Parent bin: RNA biosynthesis > RNA polymerase II-dependent transcription > RNA polymerase-II phosphorylation/dephosphorylation
